Protein homeostasis > ubiquitin-proteasome system > ubiquitin-fold protein conjugation > ubiquitin conjugation (ubiquitylation) > ubiquitin-ligase E3 activities > RING-domain E3 ligase activities > E3 ubiquitin ligase (LOG2/LUL)
Oryza sativa Japonica Group, MapMan bin assignment (MapMan store resource 541)

Identifier: 19.2.2.1.4.3.10
Parent bin: Protein homeostasis > ubiquitin-proteasome system > ubiquitin-fold protein conjugation > ubiquitin conjugation (ubiquitylation) > ubiquitin-ligase E3 activities > RING-domain E3 ligase activities

Genes assigned to this bin (4):
LOC4325441 LOC4332287 LOC4348266 LOC9266835
